EMBL GEMs Hyphomonas atlantica 22II1 22F38: Fatty Acid Metabolism
Organism: Hyphomonas atlantica 22II1 22F38
3 reactions.
The model file names no subsystems; reactions are grouped by the subsystem or pathway that their identifiers have in BiGG, VMH, KEGG or MetaCyc, so a group may be only a fragment of its pathway.

reaction | equation | compartment | EC | gene rule | PMID
PLIPA1E160 | H2O + Phosphatidylethanolamine (dihexadecanoyl, n-C16:0) => 2-Acyl-sn-glycero-3-phosphoethanolamine (n-C16:0) + H+ + Hexadecanoate (n-C16:0) | cytosol | 3.1.1.32 | - | -
PLIPA1E180 | H2O + Phosphatidylethanolamine (dioctadecanoyl, n-C18:0) => 2-Acyl-sn-glycero-3-phosphoethanolamine (n-C18:0) + H+ + Octadecanoate (n-C18:0) | cytosol | 3.1.1.32 | - | -
FAS200 | 3 H+ + Malonyl-CoA + 2 Nicotinamide adenine dinucleotide phosphate - reduced + Octadecanoate (n-C18:0) => CO2 + Coenzyme A + H2O + 2 Nicotinamide adenine dinucleotide phosphate + Arachidic acid | cytosol | - | - | -